Oxidative Phosphorylation in Kibdelosporangium aridum DSM 43828
Subsystem of EMBL GEMs Kibdelosporangium aridum DSM 43828, a genome-scale metabolic model of Kibdelosporangium aridum DSM 43828. It holds 18 reactions and 46 genes.
The model file names no subsystems; reactions are grouped by the subsystem or pathway that their identifiers have in BiGG, VMH, KEGG or MetaCyc, so a group may be only a fragment of its pathway.

1. Formate dehydrogenase (quinone-8: 2 protons), EC 1.2.2.1
   Formate [cytosol] + 3 H+ [cytosol] + Ubiquinone-8 [cytosol] -> CO2 [cytosol] + Ubiquinol-8 [cytosol] + 2 H+ [extracellular space]
   Genes: WP_084430162.1

2. Glucose dehydrogenase (ubiquinone-8 as acceptor) (periplasm)
   Ubiquinone-8 [cytosol] + D-Glucose [periplasm] + H2O [periplasm] -> Ubiquinol-8 [cytosol] + D-Gluconate [periplasm] + H+ [periplasm]
   Genes: WP_033383504.1 or WP_084425075.1 or WP_084430947.1 or WP_084431932.1 or WP_084433480.1

3. L-Lactate dehydrogenase (ubiquinone), EC 1.1.2.3
   L-Lactate + Ubiquinone-8 -> Pyruvate + Ubiquinol-8  (cytosol)
   Genes: WP_084433891.1 or (WP_084427314.1 and WP_084427316.1 and WP_084427318.1)

4. NADH dehydrogenase (ubiquinone-8 )
   H+ + NADH + Ubiquinone-8 -> NAD+ + Ubiquinol-8  (cytosol)
   Genes: WP_033385170.1 or WP_084431125.1

5. NADH dehydrogenase (demethylmenaquinone-8 & 0 protons)
   2-Demethylmenaquinone 8 + H+ + NADH -> 2-Demethylmenaquinol 8 + NAD+  (cytosol)
   Genes: WP_084431125.1

6. NADPH Quinone Reductase (Ubiquinone-8)
   H+ + NADPH + Ubiquinone-8 -> NADP+ + Ubiquinol-8  (cytosol)
   Genes: WP_033388463.1 or WP_084430940.1

7. NAD transhydrogenase, EC 1.6.1.3
   NAD+ + NADPH -> NADH + NADP+  (cytosol)
   Genes: WP_033393014.1 or (WP_033391749.1 and WP_084434439.1 and WP_084434440.1)

8. Nitrate reductase (Ubiquinol-8)
   2 H+ [cytosol] + Nitrate [cytosol] + Ubiquinol-8 [cytosol] -> H2O [cytosol] + Nitrite [cytosol] + Ubiquinone-8 [cytosol] + 2 H+ [extracellular space]
   Genes: WP_084425145.1 and WP_084425147.1 and WP_084425148.1 and WP_084428441.1

9. Nitrite Reductase (NADH), EC 1.7.1.4
   5 H+ + 3 NADH + Nitrite -> 2 H2O + 3 NAD+ + Ammonium  (cytosol)
   Genes: (WP_084428736.1 and WP_084429745.1) or (WP_084429747.1 and WP_084429748.1 and WP_084434378.1)

10. QRr
   H+ + NADPH + Ubiquinone -> NADP+ + Ubiquinol  (cytosol)
   Genes: WP_084427466.1

11. Thioredoxin reductase (NADPH), EC 1.8.1.9
   H+ + NADPH + Oxidized thioredoxin -> NADP+ + Reduced thioredoxin  (cytosol)
   Genes: WP_033380143.1 or WP_033382170.1 or WP_084429654.1 or WP_084430485.1 or WP_084431183.1 or WP_084433628.1

12. CYO1a
   2 H+ [cytosol] + 2 Ferricytochrome c [cytosol] + Ubiquinol [cytosol] -> 2 H+ [extracellular space] + 2 Ferrocytochrome c C42H53FeN8O6S2 [cytosol] + Ubiquinone [cytosol]
   Genes: WP_051897083.1 and WP_084432091.1 and WP_084432094.1

13. CYO1b
   0.5 O2 + 2 Ferrocytochrome c C42H53FeN8O6S2 -> H2O + 2 Ferricytochrome c  (cytosol)
   Genes: WP_033390205.1 and WP_084430948.1 and WP_084432088.1 and WP_084432918.1

14. Cytochrome oxidase bd (menaquinol-8: 2 protons) (periplasm)
   2 H+ [cytosol] + Menaquinol 8 [cytosol] + 0.5 O2 [cytosol] -> H2O [cytosol] + Menaquinone 8 [cytosol] + 2 H+ [periplasm]
   Genes: WP_084429707.1 and WP_084429708.1 and WP_084429859.1 and WP_084434869.1

15. L-Lactate dehydrogenase (menaquinone), EC 1.1.2.3
   L-Lactate + Menaquinone 8 -> Menaquinol 8 + Pyruvate  (cytosol)
   Genes: WP_084433891.1 or (WP_084427314.1 and WP_084427316.1 and WP_084427318.1)

16. Nitrate reductase (Menaquinol-8)
   2 H+ [cytosol] + Menaquinol 8 [cytosol] + Nitrate [cytosol] -> H2O [cytosol] + Menaquinone 8 [cytosol] + Nitrite [cytosol] + 2 H+ [extracellular space]
   Genes: WP_084425145.1 and WP_084425147.1 and WP_084425148.1 and WP_084428441.1

17. NADH dehydrogenase (menaquinone-8 & 0 protons)
   H+ + Menaquinone 8 + NADH -> Menaquinol 8 + NAD+  (cytosol)
   Genes: WP_033381848.1 or WP_084431125.1

18. NADPH Quinone Reductase (Menaquinone-8)
   H+ + Menaquinone 8 + NADPH -> Menaquinol 8 + NADP+  (cytosol)
   Genes: WP_033381848.1

Genes: WP_051897083.1, WP_084432091.1, WP_084432094.1, WP_033390205.1, WP_084430948.1, WP_084432088.1, WP_084432918.1, WP_084429707.1, WP_084429708.1, WP_084429859.1, WP_084434869.1, WP_084430162.1, WP_033383504.1, WP_084425075.1, WP_084430947.1, WP_084431932.1, WP_084433480.1, WP_084433891.1, WP_084427314.1, WP_084427316.1, WP_084427318.1, WP_033381848.1, WP_084431125.1, WP_033385170.1, WP_033388463.1, WP_084430940.1, WP_033393014.1, WP_033391749.1, WP_084434439.1, WP_084434440.1, WP_084425145.1, WP_084425147.1, WP_084425148.1, WP_084428441.1, WP_084428736.1, WP_084429745.1, WP_084429747.1, WP_084429748.1, WP_084434378.1, WP_084427466.1, WP_033380143.1, WP_033382170.1, WP_084429654.1, WP_084430485.1, WP_084431183.1, WP_084433628.1